Hydrogen sulfide biosynthesis in Pollutimonas harenae

Class: Sulfur metabolism. Proteins placed by automatic annotation (unreviewed entries).

Sub-pathway: hydrogen sulfide from sulfite (NADPH route)
Step 1 of 1: assimilatory sulfite reductase (NADPH) (EC 1.8.1.2). Genes: H0A62_12510 (A0A853GWA9), cysI (H0A62_12505, A0A853H0B6)
  hydrogen sulfide + 3 NADP(+) + 3 H2O = sulfite + 3 NADPH + 4 H(+) [RHEA:13801]
